Organism: Alkalihalophilus pseudofirmus OF4. Proteins placed by automatic annotation (unreviewed entries).

Sub-pathway: XMP from IMP
Step 1 of 1: IMP dehydrogenase (EC 1.1.1.205). Genes: quaB (BpOF4_08000, D3FQI6)
  IMP + NAD(+) + H2O = XMP + NADH + H(+) [RHEA:11708]

Pathway: XMP biosynthesis via de novo pathway (purine metabolism) in Alkalihalophilus pseudofirmus OF4.
